Fatty acid biosynthesis in unclassified Lachnospiraceae (metagenomic species pangenome msp_0365)
Subsystem of Gut microbiome atlas model msp_0365, a genome-scale metabolic model of unclassified Lachnospiraceae (metagenomic species pangenome msp_0365). It holds 40 reactions.
The model file names no subsystems; reactions are grouped by the subsystem or pathway that their identifiers have in BiGG, VMH, KEGG or MetaCyc, so a group may be only a fragment of its pathway.

reaction | equation | compartment | EC | gene rule | PMID
Acetyl-CoA:carbon-dioxide ligase (ADP-forming) | ATP + Acetyl-CoA + H2CO3 <=> ADP + Phosphate + H+ + Malonyl-CoA | cytosol | 6.4.1.2 | - | -
malonyl-ACP:[acyl-carrier-protein] transferase | Malonyl-CoA + ACP <=> CoA + Malonyl-acyl-carrierprotein- | cytosol | 2.3.1.0, 2.3.1.39, 2.3.1.85, 2.3.1.86 | - | -
Octanoyl-[acyl-carrier protein]:malonyl-[acyl-carrier-protein] | H+ + Octanoyl-ACP + Malonyl-acyl-carrierprotein- => CO2 + 3-oxodecanoyl-acp + ACP | cytosol | 2.3.1.41, 2.3.1.85, 2.3.1.86, 2.3.1.179, 2.3.1.180 | - | -
(3R)-3-Hydroxydecanoyl-[acyl-carrier-protein]:NADP+ oxidoreductase | NADPH + H+ + 3-oxodecanoyl-acp => NADP + (R)-3-Hydroxydecanoyl-[acyl-carrier protein] | cytosol | 1.1.1.100, 2.3.1.85, 2.3.1.86 | - | -
(3R)-3-Hydroxybutanoyl-[acyl-carrier-protein] hydro-lyase | (R)-3-Hydroxydecanoyl-[acyl-carrier protein] <=> H2O + (2E)-Decenoyl-[acp] | cytosol | 2.3.1.85, 2.3.1.86, 4.2.1.58, 4.2.1.60, 4.2.1.61 | - | -
Decanoyl-[acyl-carrier protein]:malonyl-CoA | NADH + H+ + (2E)-Decenoyl-[acp] => NAD + Decanoyl-ACP | cytosol | 1.3.1.9, 2.3.1.86 | - | -
Decanoyl-[acyl-carrier protein]:malonyl-[acyl-carrier-protein] | H+ + Decanoyl-ACP + Malonyl-acyl-carrierprotein- => CO2 + 3-oxododecanoyl-acp + ACP | cytosol | 2.3.1.41, 2.3.1.85, 2.3.1.86, 2.3.1.179, 2.3.1.180 | - | -
(3R)-3-Hydroxydodecanoyl-[acyl-carrier-protein]:NADP+ oxidoreductase | NADPH + H+ + 3-oxododecanoyl-acp => NADP + D-3-Hydroxydodecanoyl-[acp] | cytosol | 1.1.1.100, 2.3.1.85, 2.3.1.86 | - | -
(3R)-3-Hydroxybutanoyl-[acyl-carrier-protein] hydro-lyase | D-3-Hydroxydodecanoyl-[acp] <=> H2O + (2E)-Dodecenoyl-[acp] | cytosol | 2.3.1.85, 2.3.1.86, 4.2.1.58, 4.2.1.60, 4.2.1.61 | - | -
Dodecanoyl-[acyl-carrier protein]:malonyl-CoA | NADH + H+ + (2E)-Dodecenoyl-[acp] => NAD + Dodecanoyl-ACP | cytosol | 1.3.1.9, 2.3.1.86 | - | -
dodecanoyl-[acyl-carrier-protein]:malonyl-[acyl-carrier-protein] | H+ + Dodecanoyl-ACP + Malonyl-acyl-carrierprotein- => CO2 + 3-oxotetradecanoyl-acp + ACP | cytosol | 2.3.1.41, 2.3.1.85, 2.3.1.86, 2.3.1.179, 2.3.1.180 | - | -
(3R)-3-Hydroxytetradecanoyl-[acyl-carrier-protein]:NADP+ | NADPH + H+ + 3-oxotetradecanoyl-acp => NADP + HMA | cytosol | 1.1.1.100, 2.3.1.85, 2.3.1.86 | - | -
(3R)-3-Hydroxypalmitoyl-[acyl-carrier-protein] hydro-lyase | HMA <=> H2O + (2E)-Tetradecenoyl-[acp] | cytosol | 2.3.1.85, 2.3.1.86, 4.2.1.61 | - | -
Tetradecanoyl-[acyl-carrier protein]:malonyl-CoA | NADH + H+ + (2E)-Tetradecenoyl-[acp] => NAD + Myristoyl-ACP | cytosol | 1.3.1.9, 2.3.1.86 | - | -
Tetradecanoyl-[acyl-carrier protein]:malonyl-[acyl-carrier-protein] | H+ + Myristoyl-ACP + Malonyl-acyl-carrierprotein- => CO2 + 3-oxohexadecanoyl-acp + ACP | cytosol | 2.3.1.41, 2.3.1.85, 2.3.1.86, 2.3.1.179, 2.3.1.180 | - | -
(3R)-3-Hydroxypalmitoyl-[acyl-carrier-protein]:NADP+ oxidoreductase | NADPH + H+ + 3-oxohexadecanoyl-acp => NADP + R-3-hydroxypalmitoyl-acyl-carrierprotein- | cytosol | 1.1.1.100, 2.3.1.85, 2.3.1.86 | - | -
(3R)-3-Hydroxypalmitoyl-[acyl-carrier-protein] hydro-lyase | R-3-hydroxypalmitoyl-acyl-carrierprotein- <=> H2O + (2E)-Hexadecenoyl-[acp] | cytosol | 2.3.1.85, 2.3.1.86, 4.2.1.61 | - | -
Hexadecanoyl-[acyl-carrier protein]:malonyl-CoA | NADH + H+ + (2E)-Hexadecenoyl-[acp] => NAD + hexadecanoyl-acp | cytosol | 1.3.1.9, 2.3.1.86 | - | -
Oleoyl-[acyl-carrier-protein] hydrolase | H2O + hexadecanoyl-acp => H+ + Palmitate + ACP | cytosol | 2.3.1.85, 3.1.2.14 | - | -
fatty-acyl-ACP hydrolase | H2O + Myristoyl-ACP => H+ + Myristic acid + ACP | cytosol | 3.1.2.14 | - | -
Dodecanoyl-[acyl-carrier-protein] hydrolase | H2O + Dodecanoyl-ACP => H+ + ddca + ACP | cytosol | 3.1.2.21, 3.1.2.14 | - | -
fatty-acyl-ACP hydrolase | H2O + Decanoyl-ACP => H+ + Decanoate + ACP | cytosol | 3.1.2.14, 3.1.2.- | - | -
butyryl-[acyl-carrier protein]:malonyl-[acyl-carrier-protein] | H+ + Butyryl-ACP + Malonyl-acyl-carrierprotein- => CO2 + 3-Oxohexanoyl-[acp] + ACP | cytosol | 2.3.1.41, 2.3.1.85, 2.3.1.86, 2.3.1.179, 2.3.1.180 | - | -
(3R)-3-Hydroxyhexanoyl-[acyl-carrier-protein]:NADP+ oxidoreductase | NADPH + H+ + 3-Oxohexanoyl-[acp] => NADP + D-3-Hydroxyhexanoyl-[acp] | cytosol | 1.1.1.100, 2.3.1.85, 2.3.1.86 | - | -
(3R)-3-Hydroxybutanoyl-[acyl-carrier-protein] hydro-lyase | D-3-Hydroxyhexanoyl-[acp] <=> H2O + (2E)-Hexenoyl-[acp] | cytosol | 2.3.1.85, 2.3.1.86, 4.2.1.58 | - | -
Hexanoyl-[acyl-carrier protein]:malonyl-CoA | NADH + H+ + (2E)-Hexenoyl-[acp] => NAD + Hexanoyl-ACP | cytosol | 1.3.1.9, 2.3.1.86 | - | -
hexanoyl-[acyl-carrier protein]:malonyl-[acyl-carrier-protein] | H+ + Hexanoyl-ACP + Malonyl-acyl-carrierprotein- => CO2 + 3-oxooctanoyl-acp + ACP | cytosol | 2.3.1.41, 2.3.1.85, 2.3.1.86, 2.3.1.179, 2.3.1.180 | - | -
(3R)-3-Hydroxyoctanoyl-[acyl-carrier-protein]:NADP+ oxidoreductase | NADPH + H+ + 3-oxooctanoyl-acp => NADP + (R)-3-Hydroxyoctanoyl-[acyl-carrier protein] | cytosol | 1.1.1.100, 2.3.1.85, 2.3.1.86 | - | -
(3R)-3-Hydroxybutanoyl-[acyl-carrier-protein] hydro-lyase | (R)-3-Hydroxyoctanoyl-[acyl-carrier protein] <=> H2O + (2E)-Octenoyl-[acp] | cytosol | 2.3.1.85, 2.3.1.86, 4.2.1.58, 4.2.1.59, 4.2.1.61 | - | -
Octanoyl-[acyl-carrier protein]:malonyl-CoA | NADH + H+ + (2E)-Octenoyl-[acp] => NAD + Octanoyl-ACP | cytosol | 1.3.1.9, 2.3.1.86 | - | -
fatty-acyl-ACP hydrolase | H2O + Octanoyl-ACP => H+ + octanoate + ACP | cytosol | 3.1.2.14, 3.1.2.- | - | -
Acyl-[acyl-carrier-protein]:malonyl-[acyl-carrier-protein] | H+ + Malonyl-acyl-carrierprotein- + Acetyl-ACP => CO2 + Acetoacetyl-ACP + ACP | cytosol | 2.3.1.41, 2.3.1.85, 2.3.1.86, 2.3.1.179, 2.3.1.180 | - | -
(3R)-3-Hydroxybutanoyl-[acyl-carrier protein]:NADP+ oxidoreductase | NADP + (R)-3-Hydroxybutanoyl-[acyl-carrier protein] <=> NADPH + H+ + Acetoacetyl-ACP | cytosol | 1.1.1.100, 2.3.1.85, 2.3.1.86 | - | -
(3R)-3-Hydroxybutanoyl-[acyl-carrier-protein] hydro-lyase | (R)-3-Hydroxybutanoyl-[acyl-carrier protein] <=> H2O + But-2-enoyl-[acyl-carrier protein] | cytosol | 4.2.1.58 | - | -
Butyryl-[acyl-carrier protein]:malonyl-CoA | NADH + H+ + But-2-enoyl-[acyl-carrier protein] => NAD + Butyryl-ACP | cytosol | 1.3.1.9, 2.3.1.86 | - | -
Oleoyl-[acyl-carrier-protein] hydrolase | H2O + Octadecenoyl-ACP => H+ + Oleate + ACP | cytosol | 3.1.2.14 | - | -
3oxoacyl-acp reductase (c18:0) | NADPH + H+ + 3-Oxostearoyl-[acp] => NADP + 3-Hydroxystearoyl-[acp] | cytosol | 1.1.1.100 | - | -
3hydroxyacyl-acp dehydratase (c18:0) | H2O + (2E)-Octadecenoyl-[acp] => 3-Hydroxystearoyl-[acp] | cytosol | 4.2.1.- | - | -
rxn07579 | NADH + H+ + (2E)-Octadecenoyl-[acp] => NAD + Stearoyl-[acyl-carrier protein] | cytosol | 1.3.1.- | - | -
fatty-acyl-ACP hydrolase | H2O + Octadecanoyl-ACP => H+ + ocdca + ACP | cytosol | 3.1.2.14 | - | -